Organism: Aureobasidium melanogenum CBS 110374. Proteins placed by automatic annotation (unreviewed entries).

Sub-pathway: 3,4-dihydroxybenzoate from 3-dehydroquinate
Step 1 of 2: 3-dehydroquinate dehydratase (EC 4.2.1.10). Genes: qutE (M437DRAFT_69275, A0A074VET3)
  3-dehydroquinate = 3-dehydroshikimate + H2O [RHEA:21096]

Pathway: 3,4-dihydroxybenzoate biosynthesis (aromatic compound metabolism) in Aureobasidium melanogenum CBS 110374.
